UMP biosynthesis via de novo pathway in Coriobacterium glomerans PW2

Class: Pyrimidine metabolism. Proteins placed by automatic annotation (unreviewed entries).

Sub-pathway: (S)-dihydroorotate from bicarbonate
Step 1 of 3: carbamoyl-phosphate synthase (glutamine-hydrolyzing) (EC 6.3.5.5); glutaminase (EC 3.5.1.2). Genes: carA (Corgl_1769, F2N9B6)
  hydrogencarbonate + L-glutamine + 2 ATP + H2O = carbamoyl phosphate + L-glutamate + 2 ADP + phosphate + 2 H(+) [RHEA:18633]
  L-glutamine + H2O = L-glutamate + NH4(+) [RHEA:15889]
Step 1 of 3: carbamoyl-phosphate synthase (glutamine-hydrolyzing) (EC 6.3.5.5); carbamoyl-phosphate synthase (ammonia) (EC 6.3.4.16). Genes: carB (Corgl_1768, F2N9B5)
  hydrogencarbonate + L-glutamine + 2 ATP + H2O = carbamoyl phosphate + L-glutamate + 2 ADP + phosphate + 2 H(+) [RHEA:18633]
  hydrogencarbonate + NH4(+) + 2 ATP = carbamoyl phosphate + 2 ADP + phosphate + 2 H(+) [RHEA:18029]
Step 2 of 3: aspartate carbamoyltransferase (EC 2.1.3.2). Genes: pyrB (Corgl_1031, F2N9N6)
  carbamoyl phosphate + L-aspartate = N-carbamoyl-L-aspartate + phosphate + H(+) [RHEA:20013]
Step 3 of 3: dihydroorotase (EC 3.5.2.3). Genes: pyrC (Corgl_1030, F2N9N5)
  (S)-dihydroorotate + H2O = N-carbamoyl-L-aspartate + H(+) [RHEA:24296]

Sub-pathway: UMP from orotate
Step 1 of 2: orotate phosphoribosyltransferase (EC 2.4.2.10). Genes: pyrE (Corgl_0130, F2NA02)
  orotidine 5'-phosphate + diphosphate = orotate + 5-phospho-alpha-D-ribose 1-diphosphate [RHEA:10380]
Step 2 of 2: orotidine-5'-phosphate decarboxylase (EC 4.1.1.23). Genes: pyrF (Corgl_1024, F2N9M9)
  orotidine 5'-phosphate + H(+) = UMP + CO2 [RHEA:11596]

Not placed at a step:
Member. Genes: pyrD (Corgl_1028, F2N9N3)
  (S)-dihydroorotate + A = orotate + AH2 [RHEA:18073]
